Urea degradation in Micromonospora arida

Class: Nitrogen metabolism. Proteins placed by automatic annotation (unreviewed entries).

Sub-pathway: CO(2) and NH(3) from urea (urease route)
Step 1 of 1: urease (EC 3.5.1.5). Genes: ureA (DLJ58_18795, A0A3N9X5C8), ureC (DLJ58_18785, A0A3N9X5S1), ureB (DLJ58_08600, A0A3N9XE99), ureA (DLJ58_08595, A0A3N9XEH5), ureC (DLJ58_08605, A0A3N9XEQ8), ureB (DLJ58_18790, A0A3N9XLH9)
  urea + 2 H2O + H(+) = hydrogencarbonate + 2 NH4(+) [RHEA:20557]
